Siroheme biosynthesis in Sulfurospirillum halorespirans DSM 13726

Class: Porphyrin-containing compound metabolism. Proteins placed by automatic annotation (unreviewed entries).

Sub-pathway: sirohydrochlorin from precorrin-2
Step 1 of 1: precorrin-2 dehydrogenase (EC 1.3.1.76). Genes: SHALO_1532 (A0A1D7TJX8), SHALO_2858 (A0A1D7TNN6)
  precorrin-2 + NAD(+) = sirohydrochlorin + NADH + 2 H(+) [RHEA:15613]

Not placed at a step:
Other members. Genes: SHALO_1527 (A0A1D7TJX3)
